Organism: Bacteroides faecium. Proteins placed by automatic annotation (unreviewed entries).

Member: phenylacetate--CoA ligase (EC 6.2.1.30). Genes: BacF7301_15935 (A0A6H0KR97), BacF7301_20130 (A0A6H0KSP6)
  2-phenylacetate + ATP + CoA = phenylacetyl-CoA + AMP + diphosphate [RHEA:20956]

Pathway: phenylacetate degradation (aromatic compound metabolism) in Bacteroides faecium.
